L-proline degradation into L-glutamate in Reichenbachiella faecimaris

Class: Amino-acid degradation. Proteins placed by automatic annotation (unreviewed entries).

Sub-pathway: L-glutamate from L-proline
Step 2 of 2: L-glutamate gamma-semialdehyde dehydrogenase (EC 1.2.1.88). Genes: SAMN04488029_1655 (A0A1W2GAS7)
  L-glutamate 5-semialdehyde + NAD(+) + H2O = L-glutamate + NADH + 2 H(+) [RHEA:30235]
